A KEGG organism pathway
Organism: Aquihabitans daechungensis (Prokaryotes > Bacteria > Actinomycetota > Aquihabitans)
Derived from the reference map by orthology, which does not show that the pathway is active here.
Only part of this genome's gene assignments is listed here.

## Reactions
* Pyruvate + L-Aspartate 4-semialdehyde => (2S,4S)-4-Hydroxy-2,3,4,5-tetrahydrodipicolinate. L-Aspartate 4-semialdehyde + Pyruvate <=> (2S,4S)-4-Hydroxy-2,3,4,5-tetrahydrodipicolinate + H2O (R10147, EC 4.3.3.7). Catalysed by 4-hydroxy-tetrahydrodipicolinate synthase: dapA (ACE2AJ_20275).
* (2S,4S)-4-Hydroxy-2,3,4,5-tetrahydrodipicolinate => 2,3,4,5-Tetrahydrodipicolinate. 2,3,4,5-Tetrahydrodipicolinate + NAD+ + H2O <=> (2S,4S)-4-Hydroxy-2,3,4,5-tetrahydrodipicolinate + NADH + H+ (R04198, EC 1.17.1.8). Catalysed by 4-hydroxy-tetrahydrodipicolinate reductase: dapB (ACE2AJ_19945).
* (2S,4S)-4-Hydroxy-2,3,4,5-tetrahydrodipicolinate => 2,3,4,5-Tetrahydrodipicolinate. 2,3,4,5-Tetrahydrodipicolinate + NADP+ + H2O <=> (2S,4S)-4-Hydroxy-2,3,4,5-tetrahydrodipicolinate + NADPH + H+ (R04199, EC 1.17.1.8). Catalysed by 4-hydroxy-tetrahydrodipicolinate reductase: dapB.

Name of this pathway: Monobactam biosynthesis - Aquihabitans daechungensis
KEGG pathway adae00261
Class: Metabolism > Biosynthesis of other secondary metabolites

Monobactams are beta-lactam antibiotics containing a monocyclic beta-lactam nucleus, which is structurally different from penicillin and cephalosporin core structures with another fused ring. This diagram shows biosynthesis of nocardicin A, a naturally occurring monobactam, via the pentapeptide formed by condensation of L-4-hydroxyphenylglycine (L-pHPG), L-arginine and L-serine. Other naturally occurring monobactams are also shown but the biosynthetic pathway is not yet fully characterized. Sulfazecin and other 3-aminomonobactamic acid derivatives are derived from serine or threonine, and tabtoxinine-beta-lactam is a phytotoxin. Aztreonam, a synthetic monobactam originally isolated as SQ 26,180 from Chromobacterium violaceum, is the first clinically used monobactam.
